A KEGG organism pathway
Organism: Spiribacter roseus (Prokaryotes > Bacteria > other Gammaproteobacteria > Spiribacter)
The steps and any description are KEGG's general ones. This genome's genes are matched to them by orthology.

Reactions:
* D-Glucose 1-phosphate => UDP-glucose. UTP + D-Glucose 1-phosphate <=> Diphosphate + UDP-glucose (R00289, EC 2.7.7.9). Catalysed by UTP--glucose-1-phosphate uridylyltransferase: BBH56_02655.
* D-Glucose 1-phosphate <=> D-Glucose 6-phosphate (R08639, EC 5.4.2.2). Catalysed by phosphomannomutase / phosphoglucomutase: BBH56_00225.
* D-Glucose => D-Glucose 6-phosphate. ATP + D-Glucose <=> ADP + D-Glucose 6-phosphate (R00299, EC 2.7.1.2). Catalysed by glucokinase: BBH56_03245.
* D-Glucose 6-phosphate <=> D-Fructose 6-phosphate (R00771, EC 5.3.1.9). Catalysed by glucose-6-phosphate isomerase: BBH56_01830.
* UDP-glucose + D-Glucose 6-phosphate => alpha,alpha'-Trehalose 6-phosphate. UDP-glucose + alpha-D-Glucose 6-phosphate <=> UDP + alpha,alpha'-Trehalose 6-phosphate (R02737, EC 2.4.1.15). Catalysed by trehalose 6-phosphate synthase: BBH56_08000.
* alpha,alpha'-Trehalose 6-phosphate => alpha,alpha-Trehalose. alpha,alpha'-Trehalose 6-phosphate + H2O <=> alpha,alpha-Trehalose + Orthophosphate (R02778, EC 3.1.3.12). Catalysed by trehalose 6-phosphate phosphatase: BBH56_07990.

This pathway is Starch and sucrose metabolism - Spiribacter roseus.
KEGG pathway sros00500
Class: Metabolism > Carbohydrate metabolism
